MapMan bin: Lipid metabolism > fatty acid biosynthesis > plastidial fatty acid synthase (ptFAS) system > acyl carrier protein (ptACP)
Species: Trifolium pratense
Database: MapMan bin assignment (PLAZA 5.0)
Identifier: 5.1.4.1
Parent bin: Lipid metabolism > fatty acid biosynthesis > plastidial fatty acid synthase (ptFAS) system

Genes assigned to this bin (4):
- TPR.G12955
- TPR.G13207
- TPR.G17628
- TPR.G2773
